Organism: Lolium perenne
Source: MapMan bin assignment (PLAZA 5.0)

Typical 2-Cys (2):
V3.Lp_chr2_0G16522, V3.Lp_chr6_0G10638

Atypical 2-Cys (1):
V3.Lp_chr7_0.1G1738

1-Cys (1):
V3.Lp_chr2_0G3988

Type-2 (3):
V3.Lp_chr3_0G10030, V3.Lp_chr6_0G6024, V3.Lp_chr3_0G14664

MapMan bin: Redox homeostasis > thiol-based redox regulation > peroxiredoxin activities
Identifier: 10.4.2
Parent bin: Redox homeostasis > thiol-based redox regulation
Child terms with annotated genes: Redox homeostasis > thiol-based redox regulation > peroxiredoxin activities > typical 2-Cys peroxiredoxin (2-CysPrx) (2); Redox homeostasis > thiol-based redox regulation > peroxiredoxin activities > atypical 2-Cys peroxiredoxin (PrxQ) (1); Redox homeostasis > thiol-based redox regulation > peroxiredoxin activities > 1-Cys peroxiredoxin (1-CysPrx) (1); Redox homeostasis > thiol-based redox regulation > peroxiredoxin activities > type-2 peroxiredoxin (PrxII) (3)
